beta-Lactam resistance - Alkalicoccus halolimnae
KEGG pathway ahal01501
Organism: Alkalicoccus halolimnae (Prokaryotes > Bacteria > Bacilli > Alkalicoccus)
The steps and any description are KEGG's general ones. This genome's genes are matched to them by orthology.
Class: Human Diseases > Drug resistance: antimicrobial

The beta-lactam antibiotics are the most widely used group of antibiotics, which exert their effect by interfering with the structural crosslinking of peptidoglycans in bacterial cell walls. Over the past decades, a rapid increase in the number of beta-lactam-resistant clinical isolates is observed. Bacterial resistance to beta-lactam antibiotics can be achieved by any of the following strategies: producing inactivating enzymes called beta-lactamases, altering the beta-lactam targets of penicillin-binding proteins (PBPs), reducing transport of beta-lactams into the periplasmic space via changes in porins, and using the mechanisms for exclusion of beta-lactams by way of efflux pumps. Resistance may result from intrinsic properties of organisms, through gene mutations, and through plasmid- and transposon-specified genes.

Interactions and regulation (reference wiring, genes placed by orthology)
* Key: -> activation, -| inhibition, => induced expression, =| repressed expression, --- binding, -+- dissociation, ..> indirect effect, -/- lost interaction, ... state change.
* beta-Lactam antibiotics -| FTX54_008205 [mrcA]; FTX54_012930 [pbp1b]; FTX54_006520 [pbp2A]; FTX54_012070 [acrB]

Genes
* FTX54_001325: glycoside hydrolase family 3 N-terminal domain-containing protein [K01207; EC 3.2.1.52]
* nagZ (FTX54_015125): beta-N-acetylhexosaminidase [K01207; EC 3.2.1.52]
* FTX54_012070: efflux RND transporter permease subunit [K18138]
* FTX54_008205: PBP1A family penicillin-binding protein [K05366; EC 2.4.99.28, 3.4.16.4]
* FTX54_012930: transglycosylase domain-containing protein [K03693]
* FTX54_006520: PBP1A family penicillin-binding protein [K12555; EC 2.4.99.28, 3.4.16.4]
